One subsystem of AGORA2 Variovorax paradoxus 110B, a genome-scale metabolic model of Variovorax paradoxus 110B, version 2.01: 301 reactions (part 1 of 2).

- meso-2,6-Diaminoheptanedioate [extracellular space] <=> meso-2,6-Diaminoheptanedioate [periplasm]. meso-2,6-Diaminoheptanedioate diffusion extracellular to periplasm, no gene assigned.
- meso-2,6-Diaminoheptanedioate [periplasm] + proton [periplasm] <=> meso-2,6-Diaminoheptanedioate [cytosol] + proton [cytosol]. meso-2,6-Diaminoheptanedioate transport via proton symport, reversible, periplasmatic, no gene assigned.
- 2-Hydroxyphenylacetate [extracellular space] <=> 2-Hydroxyphenylacetate [periplasm]. 2-Hydroxyphenylacetate diffusion extracellular to periplasm, no gene assigned.
- 2-Hydroxyphenylacetate [periplasm] + proton [periplasm] <=> 2-Hydroxyphenylacetate [cytosol] + proton [cytosol]. 2-Hydroxyphenylacetate transport in via proton symport reversible, periplasmatic, no gene assigned.
- (3,4-dihydroxyphenyl)acetate [extracellular space] <=> (3,4-dihydroxyphenyl)acetate [periplasm]. (3,4-dihydroxyphenyl)acetate diffusion extracellular to periplasm, no gene assigned.
- (3,4-dihydroxyphenyl)acetate [periplasm] + proton [periplasm] <=> (3,4-dihydroxyphenyl)acetate [cytosol] + proton [cytosol]. (3,4-dihydroxyphenyl)acetate transport in via proton symport reversible, periplasmatic, no gene assigned.
- 3-Hydroxyphenylacetate [extracellular space] <=> 3-Hydroxyphenylacetate [periplasm]. 3-Hydroxyphenylacetate diffusion extracellular to periplasm, no gene assigned.
- 3-Hydroxyphenylacetate [periplasm] + proton [periplasm] <=> 3-Hydroxyphenylacetate [cytosol] + proton [cytosol]. 3-Hydroxyphenylacetate transport in via proton symport reversible, periplasmatic, no gene assigned.
- 5-Fluorouracil [extracellular space] <=> 5-Fluorouracil [periplasm]. 5-Fluorouracil diffusion extracellular to periplasm, no gene assigned.
- 5-Fluorouracil [periplasm] <=> 5-Fluorouracil [cytosol]. 5-Fluorouracil transport via Faciliated Diffusion, periplasmatic, no gene assigned.
- Acetaldehyde [extracellular space] <=> Acetaldehyde [periplasm]. acetaldehyde diffusion extracellular to periplasm, no gene assigned.
- Acetaldehyde [periplasm] <=> Acetaldehyde [cytosol]. Acetaldehyde Reversible Transport, periplasmatic, no gene assigned.
- N-acetyl-D-glucosamine [extracellular space] <=> N-acetyl-D-glucosamine [periplasm]. N-acetyl-D-glucosamine diffusion extracellular to periplasm, no gene assigned.
- N-acetyl-D-glucosamine [periplasm] + Phosphoenolpyruvate [cytosol] => N-acetyl-D-glucosamine 6-phosphate(2-) [cytosol] + Pyruvate [cytosol]. N-Acetyl-D-glucosamine transport via PEP:Pyr PTS, periplasmatic, no gene assigned.
- proton [periplasm] + Pyruvate [periplasm] <=> proton [cytosol] + Pyruvate [cytosol]. Transport of Pyruvate Reversible via Proton Symport, periplasmatic, no gene assigned.
- Acetate [extracellular space] <=> Acetate [periplasm]. acetate diffusion extracellular to periplasm, no gene assigned.
- Acetate [periplasm] <=> Acetate [cytosol]. acetate transporter, periplasmatic, no gene assigned.
- Adenine [extracellular space] <=> Adenine [periplasm]. Adenine diffusion extracellular to periplasm, no gene assigned.
- Adenine [periplasm] + proton [periplasm] <=> Adenine [cytosol] + proton [cytosol]. adenine transport in via proton symport, reversible, periplasmatic, no gene assigned.
- Adenosylcobalamin [extracellular space] <=> Adenosylcobalamin [periplasm]. Adenosylcobalamin diffusion extracellular to periplasm, no gene assigned.
- Adenosylcobalamin [periplasm] + ATP [cytosol] + Water [cytosol] => Adenosylcobalamin [cytosol] + ADP [cytosol] + proton [cytosol] + hydrogenphosphate [cytosol]. Adenosylcobalamin transport via ABC system, periplasmatic, no gene assigned.
- 2-Oxoglutarate [extracellular space] <=> 2-Oxoglutarate [periplasm]. 2-Oxoglutarate diffusion extracellular to periplasm, no gene assigned.
- 2-Oxoglutarate [periplasm] + proton [periplasm] <=> 2-Oxoglutarate [cytosol] + proton [cytosol]. 2-oxoglutarate reversible transport via symport, periplasmatic, no gene assigned.
- L-alanyl-L-aspartate [extracellular space] <=> L-alanyl-L-aspartate [periplasm]. L-alanyl-L-aspartate diffusion extracellular to periplasm, no gene assigned.
- L-alanyl-L-aspartate [periplasm] + ATP [cytosol] + Water [cytosol] => ADP [cytosol] + L-alanyl-L-aspartate [cytosol] + proton [cytosol] + hydrogenphosphate [cytosol]. L-alanyl-L-aspartate transport via ABC system, periplasmatic, no gene assigned.
- L-alanyl-L-glutamine [extracellular space] <=> L-alanyl-L-glutamine [periplasm]. L-alanyl-L-glutamine diffusion extracellular to periplasm, no gene assigned.
- L-alanyl-L-glutamine [periplasm] + ATP [cytosol] + Water [cytosol] => ADP [cytosol] + L-alanyl-L-glutamine [cytosol] + proton [cytosol] + hydrogenphosphate [cytosol]. L-alanyl-L-glutamine transport via ABC system, periplasmatic, no gene assigned.
- L-alanyl-L-glutamate [extracellular space] <=> L-alanyl-L-glutamate [periplasm]. L-alanyl-L-glutamate diffusion extracellular to periplasm, no gene assigned.
- L-alanyl-L-glutamate [periplasm] + ATP [cytosol] + Water [cytosol] => ADP [cytosol] + L-alanyl-L-glutamate [cytosol] + proton [cytosol] + hydrogenphosphate [cytosol]. L-alanyl-L-glutamate transport via ABC system, periplasmatic, no gene assigned.
- L-alanylglycine [extracellular space] <=> L-alanylglycine [periplasm]. L-alanylglycine diffusion extracellular to periplasm, no gene assigned.
- L-alanylglycine [periplasm] + ATP [cytosol] + Water [cytosol] => ADP [cytosol] + L-alanylglycine [cytosol] + proton [cytosol] + hydrogenphosphate [cytosol]. L-alanylglycine transport via ABC system, periplasmatic, no gene assigned.
- L-alanyl-L-histidine [extracellular space] <=> L-alanyl-L-histidine [periplasm]. L-alanyl-L-histidine diffusion extracellular to periplasm, no gene assigned.
- L-alanyl-L-histidine [periplasm] + ATP [cytosol] + Water [cytosol] => ADP [cytosol] + L-alanyl-L-histidine [cytosol] + proton [cytosol] + hydrogenphosphate [cytosol]. L-alanyl-L-histidine transport via ABC system, periplasmatic, no gene assigned.
- L-alanyl-L-leucine [extracellular space] <=> L-alanyl-L-leucine [periplasm]. L-alanyl-L-leucine diffusion extracellular to periplasm, no gene assigned.
- L-alanyl-L-leucine [periplasm] + ATP [cytosol] + Water [cytosol] => ADP [cytosol] + L-alanyl-L-leucine [cytosol] + proton [cytosol] + hydrogenphosphate [cytosol]. L-alanyl-L-leucine transport via ABC system, periplasmatic, no gene assigned.
- L-alanyl-L-threonine [extracellular space] <=> L-alanyl-L-threonine [periplasm]. L-alanyl-L-threonine diffusion extracellular to periplasm, no gene assigned.
- L-alanyl-L-threonine [periplasm] + ATP [cytosol] + Water [cytosol] => ADP [cytosol] + L-alanyl-L-threonine [cytosol] + proton [cytosol] + hydrogenphosphate [cytosol]. L-alanyl-L-threonine transport via ABC system, periplasmatic, no gene assigned.
- L-alanine [extracellular space] <=> L-alanine [periplasm]. L-alanine diffusion extracellular to periplasm, no gene assigned.
- L-alanine [periplasm] + proton [periplasm] <=> L-alanine [cytosol] + proton [cytosol]. L-Alanine Reversible Transport via Proton Symport, periplasmatic, no gene assigned.
- L-arabinose [extracellular space] <=> L-arabinose [periplasm]. L-arabinose diffusion extracellular to periplasm, no gene assigned.
- L-arabinose [periplasm] + ATP [cytosol] + Water [cytosol] => ADP [cytosol] + L-arabinose [cytosol] + proton [cytosol] + hydrogenphosphate [cytosol]. L-arabinose transport via ABC system, periplasmatic (EC 3.6.3.17), no gene assigned.
- Arbutin [extracellular space] <=> Arbutin [periplasm]. Arbutin diffusion extracellular to periplasm, no gene assigned.
- Arbutin [periplasm] + Phosphoenolpyruvate [cytosol] => Arbutin 6-phosphate [cytosol] + Pyruvate [cytosol]. arbutin transport via PEP:Pyr PTS, periplasmatic, no gene assigned.
- arsenite [extracellular space] <=> arsenite [periplasm]. arsenite diffusion extracellular to periplasm, no gene assigned.
- arsenite [periplasm] <=> arsenite [cytosol]. arsenite transport via diffusion, periplasmatic, no gene assigned.
- arsenate [extracellular space] <=> arsenate [periplasm]. arsenate diffusion extracellular to periplasm, no gene assigned.
- arsenate [periplasm] <=> arsenate [cytosol]. Arsenate transport via permease, periplasmatic, no gene assigned.
- L-aspartate [extracellular space] <=> L-aspartate [periplasm]. L-aspartate diffusion extracellular to periplasm, no gene assigned.
- L-aspartate [periplasm] + ATP [cytosol] + Water [cytosol] => ADP [cytosol] + L-aspartate [cytosol] + proton [cytosol] + hydrogenphosphate [cytosol]. L-aspartate transport via ABC system, periplasmatic (EC 3.6.3.21), no gene assigned.
- L-aspartate [periplasm] + proton [periplasm] <=> L-aspartate [cytosol] + proton [cytosol]. L-aspartate reversible transport via proton symport, periplasmatic, no gene assigned.
- Biotin [extracellular space] <=> Biotin [periplasm]. Biotin diffusion extracellular to periplasm, no gene assigned.
- ATP [cytosol] + Biotin [periplasm] + Water [cytosol] => ADP [cytosol] + Biotin [cytosol] + proton [cytosol] + hydrogenphosphate [cytosol]. Biotin transport via ABC system, periplasmatic, no gene assigned.
- butanesulfonate [extracellular space] <=> butanesulfonate [periplasm]. butanesulfonate diffusion extracellular to periplasm, no gene assigned.
- ATP [cytosol] + butanesulfonate [periplasm] + Water [cytosol] => ADP [cytosol] + butanesulfonate [cytosol] + proton [cytosol] + hydrogenphosphate [cytosol]. butanesulfonate transport via ABC system, periplasmatic, no gene assigned.
- Benzamide [periplasm] + proton [periplasm] <=> Benzamide [cytosol] + proton [cytosol]. Benzamide transport via proton symport, periplasm, no gene assigned.
- benzoate [cytosol] => benzoate [periplasm]. beta-glucuronidase reaction product export Benzoate, periplasmatic, no gene assigned.
- benzoate [extracellular space] <=> benzoate [periplasm]. benzoate diffusion extracellular to periplasm, no gene assigned.
- calcium(2+) [extracellular space] <=> calcium(2+) [periplasm]. calcium(2+) diffusion extracellular to periplasm (EC 3.6.3.8), no gene assigned.
- calcium(2+) [periplasm] + proton [cytosol] => calcium(2+) [cytosol] + proton [periplasm]. Calcium transport via proton antiport, irreversible, periplasmatic, no gene assigned.
- Cob(I)alamin [extracellular space] <=> Cob(I)alamin [periplasm]. Cob(I)alamin diffusion extracellular to periplasm, no gene assigned.
- ATP [cytosol] + Cob(I)alamin [periplasm] + Water [cytosol] => ADP [cytosol] + Cob(I)alamin [cytosol] + proton [cytosol] + hydrogenphosphate [cytosol]. Cob(1)alamin transport via ABC system, periplasmatic (EC 3.6.3.33), no gene assigned.
- Cob(II)alamin [extracellular space] <=> Cob(II)alamin [periplasm]. Cob(II)alamin diffusion extracellular to periplasm, no gene assigned.
- ATP [cytosol] + Cob(II)alamin [periplasm] + Water [cytosol] => ADP [cytosol] + Cob(II)alamin [cytosol] + proton [cytosol] + hydrogenphosphate [cytosol]. Cob(II)alamin transport via ABC system, periplasmatic, no gene assigned.
- ATP [cytosol] + Cadmium [cytosol] + Water [cytosol] => ADP [cytosol] + Cadmium [periplasm] + proton [cytosol] + hydrogenphosphate [cytosol]. cadmium transport out via ABC system, periplasmatic, no gene assigned.
- Cadmium [cytosol] + proton [periplasm] + potassium [periplasm] <=> Cadmium [periplasm] + proton [cytosol] + potassium [cytosol]. cadmium transport out via antiport, reversible, periplasmatic, no gene assigned.
- Cadmium [extracellular space] <=> Cadmium [periplasm]. Cadmium diffusion extracellular to periplasm, no gene assigned.
- potassium [periplasm] <=> potassium [cytosol]. potassium transport via uniport reversible (facilitated diffusion), periplasmatic, no gene assigned.
- proton [periplasm] + potassium [periplasm] + Zinc [cytosol] <=> proton [cytosol] + potassium [cytosol] + Zinc [periplasm]. ZN2t4, periplasmatic, no gene assigned.
- Zinc [extracellular space] <=> Zinc [periplasm]. Zinc diffusion extracellular to periplasm, no gene assigned.
- L-cysteinylglycine [extracellular space] <=> L-cysteinylglycine [periplasm]. L-cysteinylglycine diffusion extracellular to periplasm, no gene assigned.
- ATP [cytosol] + L-cysteinylglycine [periplasm] + Water [cytosol] => ADP [cytosol] + L-cysteinylglycine [cytosol] + proton [cytosol] + hydrogenphosphate [cytosol]. L-cysteinylglycine transport via ABC system, periplasmatic, no gene assigned.
- Citrate [extracellular space] <=> Citrate [periplasm]. Citrate diffusion extracellular to periplasm, no gene assigned.
- Citrate [periplasm] + proton [periplasm] => Citrate [cytosol] + proton [cytosol]. citrate transport in via proton symport, periplasmatic, no gene assigned.
- ATP [cytosol] + 2 Citrate [periplasm] + Fe3+ [periplasm] + Water [cytosol] => ADP [cytosol] + 2 Citrate [cytosol] + Fe3+ [cytosol] + proton [cytosol] + hydrogenphosphate [cytosol]. iron (III) dicitrate transport via ABC system, periplasmatic, no gene assigned.
- Chloride [extracellular space] <=> Chloride [periplasm]. Chloride diffusion extracellular to periplasm, no gene assigned.
- Chloride [periplasm] <=> Chloride [cytosol]. Major Facilitator(MFS) TCDB:2.A.1.14.6, periplasmatic, no gene assigned.
- Carbon dioxide [extracellular space] <=> Carbon dioxide [periplasm]. carbon dioxide diffusion extracellular to periplasm, no gene assigned.
- Carbon dioxide [periplasm] <=> Carbon dioxide [cytosol]. CO2 Transporter via Diffusion, periplasmatic, no gene assigned.
- Co2+ [extracellular space] <=> Co2+ [periplasm]. Co2+ diffusion extracellular to periplasm, no gene assigned.
- Co2+ [cytosol] <=> Co2+ [periplasm]. cobalt transport in/out via permease (no H+), periplasmatic, no gene assigned.
- Cu2+ [extracellular space] <=> Cu2+ [periplasm]. Cu2+ diffusion extracellular to periplasm, no gene assigned.
- ATP [cytosol] + Cu2+ [periplasm] + Water [cytosol] => ADP [cytosol] + Cu2+ [cytosol] + proton [cytosol] + hydrogenphosphate [cytosol]. Copper transport via ABC system, periplasmatic, no gene assigned.
- ATP [cytosol] + Cu2+ [cytosol] + Water [cytosol] => ADP [cytosol] + Cu2+ [periplasm] + proton [cytosol] + hydrogenphosphate [cytosol]. Copper export via ATPase, periplasmatic, no gene assigned.
- Cyanate [extracellular space] <=> Cyanate [periplasm]. Cyanate diffusion extracellular to periplasm, no gene assigned.
- Cyanate [periplasm] + proton [periplasm] => Cyanate [cytosol] + proton [cytosol]. Cyanate transport via proton symport, periplasmatic, no gene assigned.
- L-cysteine [extracellular space] <=> L-cysteine [periplasm]. L-cysteine diffusion extracellular to periplasm, no gene assigned.
- 2,3-dihydroxicinnamic acid [extracellular space] <=> 2,3-dihydroxicinnamic acid [periplasm]. 2,3-dihydroxicinnamic acid diffusion extracellular to periplasm, no gene assigned.
- 2,3-dihydroxicinnamic acid [periplasm] + proton [periplasm] <=> 2,3-dihydroxicinnamic acid [cytosol] + proton [cytosol]. 2,3-dihydroxicinnamic acid transport in via proton symport reversible, periplasmatic, no gene assigned.
- 2-deoxy-D-ribose [extracellular space] <=> 2-deoxy-D-ribose [periplasm]. 2-deoxy-D-ribose diffusion extracellular to periplasm, no gene assigned.
- ATP [cytosol] + 2-deoxy-D-ribose [periplasm] + Water [cytosol] => ADP [cytosol] + 2-deoxy-D-ribose [cytosol] + proton [cytosol] + hydrogenphosphate [cytosol]. Deoxyribose transport via ABC system, periplasmatic, no gene assigned.
- Ethanolamine [extracellular space] <=> Ethanolamine [periplasm]. etha[c] diffusion extracellular to periplasm, no gene assigned.
- Ethanolamine [periplasm] + proton [periplasm] => Ethanolamine [cytosol] + proton [cytosol]. Ethanolamine transport in via proton symport, periplasmatic, no gene assigned.
- ethanesulfonate [extracellular space] <=> ethanesulfonate [periplasm]. ethanesulfonate diffusion extracellular to periplasm, no gene assigned.
- ATP [cytosol] + ethanesulfonate [periplasm] + Water [cytosol] => ADP [cytosol] + ethanesulfonate [cytosol] + proton [cytosol] + hydrogenphosphate [cytosol]. ethanesulfonate transport via ABC system, periplasmatic, no gene assigned.
- Ethanol [extracellular space] <=> Ethanol [periplasm]. ethanol diffusion extracellular to periplasm, no gene assigned.
- Ethanol [periplasm] + proton [periplasm] <=> Ethanol [cytosol] + proton [cytosol]. ethanol reversible transport via proton symport, periplasmatic, no gene assigned.
- 5-Fluorocytosine [extracellular space] <=> 5-Fluorocytosine [periplasm]. 5-Fluorocytosine diffusion extracellular to periplasm, no gene assigned.
- 5-Fluorocytosine [periplasm] <=> 5-Fluorocytosine [cytosol]. 5-fluorocytosine transport via Faciliated Diffusion, periplasmatic, no gene assigned.
- Fe2+ [extracellular space] <=> Fe2+ [periplasm]. Fe2+ diffusion extracellular to periplasm, no gene assigned.
- ATP [cytosol] + Fe2+ [periplasm] + Water [cytosol] => ADP [cytosol] + Fe2+ [cytosol] + proton [cytosol] + hydrogenphosphate [cytosol]. iron (II) transport via ABC system, periplasmatic, no gene assigned.
- Fe3+ [extracellular space] <=> Fe3+ [periplasm]. Fe3+ diffusion extracellular to periplasm, no gene assigned.
- ATP [cytosol] + Fe3+ [periplasm] + Water [cytosol] => ADP [cytosol] + Fe3+ [cytosol] + proton [cytosol] + hydrogenphosphate [cytosol]. iron (III) transport via ABC system, periplasmatic (EC 3.6.3.30), no gene assigned.
- Fe3+ [periplasm] => Fe3+ [cytosol]. iron III transport, periplasmatic, no gene assigned.
- D-Fructose [extracellular space] <=> D-Fructose [periplasm]. D-Fructose diffusion extracellular to periplasm, no gene assigned.
- D-Fructose [periplasm] + Phosphoenolpyruvate [cytosol] => D-Fructose 1-phosphate [cytosol] + Pyruvate [cytosol]. D-fructose transport via PEP:Pyr PTS, periplasmatic, no gene assigned.
- Fumarate [extracellular space] <=> Fumarate [periplasm]. Fumarate diffusion extracellular to periplasm, no gene assigned.
- Fumarate [periplasm] + proton [periplasm] <=> Fumarate [cytosol] + proton [cytosol]. fumarate reversible transport via symport, periplasmatic, no gene assigned.
- D-Galactonate [extracellular space] <=> D-Galactonate [periplasm]. D-Galactonate diffusion extracellular to periplasm, no gene assigned.
- D-Galactonate [periplasm] + proton [periplasm] <=> D-Galactonate [cytosol] + proton [cytosol]. D-galactonate transport via proton symport, reversible, periplasmatic, no gene assigned.
- galactitol [extracellular space] <=> galactitol [periplasm]. galactitol diffusion extracellular to periplasm, no gene assigned.
- galactitol [periplasm] + Phosphoenolpyruvate [cytosol] => Galactitol 1-phosphate [cytosol] + Pyruvate [cytosol]. Galactitol transport via PEP:Pyr PTS, periplasmatic, no gene assigned.
- D-Galactose [extracellular space] <=> D-Galactose [periplasm]. D-Galactose diffusion extracellular to periplasm, no gene assigned.
- ATP [cytosol] + D-Galactose [periplasm] + Water [cytosol] => ADP [cytosol] + D-Galactose [cytosol] + proton [cytosol] + hydrogenphosphate [cytosol]. D-galactose transport via ABC system, periplasmatic (EC 3.6.3.17), no gene assigned.
- D-Glucosamine [extracellular space] <=> D-Glucosamine [periplasm]. D-Glucosamine diffusion extracellular to periplasm, no gene assigned.
- D-Glucosamine [periplasm] + Phosphoenolpyruvate [cytosol] => D-Glucosamine 6-phosphate [cytosol] + Pyruvate [cytosol]. D-glucosamine transport via PEP:Pyr PTS, periplasmatic, no gene assigned.
- glycolaldehyde [extracellular space] <=> glycolaldehyde [periplasm]. glycolaldehyde diffusion extracellular to periplasm, no gene assigned.
- glycolaldehyde [periplasm] <=> glycolaldehyde [cytosol]. Glycoaldehydye reversible transport, periplasmatic, no gene assigned.
- D-gluconate [extracellular space] <=> D-gluconate [periplasm]. D-gluconate diffusion extracellular to periplasm, no gene assigned.
- D-gluconate [periplasm] + proton [periplasm] <=> D-gluconate [cytosol] + proton [cytosol]. D-gluconate transport via proton symport, reversible, periplasmatic, no gene assigned.
- D-glucose [extracellular space] <=> D-glucose [periplasm]. D-glucose diffusion extracellular to periplasm, no gene assigned.
- ATP [cytosol] + D-glucose [periplasm] + Water [cytosol] => ADP [cytosol] + D-glucose [cytosol] + proton [cytosol] + hydrogenphosphate [cytosol]. D-glucose transport via ABC system, periplasmatic (EC 3.6.3.17), no gene assigned.
- D-glucose [periplasm] + Phosphoenolpyruvate [cytosol] => D-Glucose 6-phosphate [cytosol] + Pyruvate [cytosol]. D-glucose transport via PEP:Pyr PTS, periplasmatic, no gene assigned.
- L-glutamine [extracellular space] <=> L-glutamine [periplasm]. L-glutamine diffusion extracellular to periplasm, no gene assigned.
- ATP [cytosol] + L-glutamine [periplasm] + Water [cytosol] => ADP [cytosol] + L-glutamine [cytosol] + proton [cytosol] + hydrogenphosphate [cytosol]. L-glutamine transport via ABC system, periplasmatic (EC 3.6.3.21), no gene assigned.
- L-glutamate [extracellular space] <=> L-glutamate [periplasm]. L-glutamate diffusion extracellular to periplasm, no gene assigned.
- ATP [cytosol] + L-glutamate [periplasm] + Water [cytosol] => ADP [cytosol] + L-glutamate [cytosol] + proton [cytosol] + hydrogenphosphate [cytosol]. L-glutamate transport via ABC system, periplasmatic (EC 3.6.3.21), no gene assigned.
- L-glutamate [periplasm] + proton [periplasm] <=> L-glutamate [cytosol] + proton [cytosol]. L-glutamate transport via proton symport, reversible, periplasmatic, no gene assigned.
- L-glutamate [periplasm] + Sodium [periplasm] => L-glutamate [cytosol] + Sodium [cytosol]. Major Facilitator (Mfs) Tcdb:2.A.18.6.3, periplasmatic, no gene assigned.
- Glycyl-L-asparagine [extracellular space] <=> Glycyl-L-asparagine [periplasm]. Glycyl-L-asparagine diffusion extracellular to periplasm, no gene assigned.
- ATP [cytosol] + Glycyl-L-asparagine [periplasm] + Water [cytosol] => ADP [cytosol] + Glycyl-L-asparagine [cytosol] + proton [cytosol] + hydrogenphosphate [cytosol]. Glycyl-L-asparagine transport via ABC system, periplasmatic, no gene assigned.
- Glycyl-L-aspartate [extracellular space] <=> Glycyl-L-aspartate [periplasm]. Glycyl-L-aspartate diffusion extracellular to periplasm, no gene assigned.
- ATP [cytosol] + Glycyl-L-aspartate [periplasm] + Water [cytosol] => ADP [cytosol] + Glycyl-L-aspartate [cytosol] + proton [cytosol] + hydrogenphosphate [cytosol]. Glycyl-L-aspartate transport via ABC system, periplasmatic, no gene assigned.
- glycine betaine [extracellular space] <=> glycine betaine [periplasm]. glycine betaine diffusion extracellular to periplasm, no gene assigned.
- ATP [cytosol] + glycine betaine [periplasm] + Water [cytosol] => ADP [cytosol] + glycine betaine [cytosol] + proton [cytosol] + hydrogenphosphate [cytosol]. Glycine betaine transport via ABC system, periplasmatic, no gene assigned.
- Glycerol 3-phosphate [extracellular space] <=> Glycerol 3-phosphate [periplasm]. Glycerol 3-phosphate diffusion extracellular to periplasm, no gene assigned.
- ATP [cytosol] + Glycerol 3-phosphate [periplasm] + Water [cytosol] => ADP [cytosol] + Glycerol 3-phosphate [cytosol] + proton [cytosol] + hydrogenphosphate [cytosol]. sn-Glycerol 3-phosphate transport via ABC system, periplasmatic (EC 3.6.3.20), no gene assigned.
- Gly-Cys [extracellular space] <=> Gly-Cys [periplasm]. Gly-Cys diffusion extracellular to periplasm, no gene assigned.
- ATP [cytosol] + Gly-Cys [periplasm] + Water [cytosol] => ADP [cytosol] + Gly-Cys [cytosol] + proton [cytosol] + hydrogenphosphate [cytosol]. Gly-Cys ABC transporter, periplasmatic, no gene assigned.
- Glycerol [extracellular space] <=> Glycerol [periplasm]. Glycerol diffusion extracellular to periplasm, no gene assigned.
- Glycerol [cytosol] <=> Glycerol [periplasm]. Glycerol Transport via Channel, periplasmatic, no gene assigned.
- Glycyl-L-glutamine [extracellular space] <=> Glycyl-L-glutamine [periplasm]. Glycyl-L-glutamine diffusion extracellular to periplasm, no gene assigned.
- ATP [cytosol] + Glycyl-L-glutamine [periplasm] + Water [cytosol] => ADP [cytosol] + Glycyl-L-glutamine [cytosol] + proton [cytosol] + hydrogenphosphate [cytosol]. Glycyl-L-glutamine transport via ABC system, periplasmatic, no gene assigned.
- Glycyl-L-glutamate [extracellular space] <=> Glycyl-L-glutamate [periplasm]. Glycyl-L-glutamate diffusion extracellular to periplasm, no gene assigned.
- ATP [cytosol] + Glycyl-L-glutamate [periplasm] + Water [cytosol] => ADP [cytosol] + Glycyl-L-glutamate [cytosol] + proton [cytosol] + hydrogenphosphate [cytosol]. Glycyl-L-glutamate transport via ABC system, periplasmatic, no gene assigned.
- Glycylleucine [extracellular space] <=> Glycylleucine [periplasm]. Glycylleucine diffusion extracellular to periplasm, no gene assigned.
- Glycylleucine [periplasm] + proton [periplasm] => Glycylleucine [cytosol] + proton [cytosol]. Transport of Glycylleucine by the Apical Pept1 Amino Acid Transporters, periplasmatic, no gene assigned.
- Glycyl-L-methionine [extracellular space] <=> Glycyl-L-methionine [periplasm]. Glycyl-L-methionine diffusion extracellular to periplasm, no gene assigned.
- ATP [cytosol] + Glycyl-L-methionine [periplasm] + Water [cytosol] => ADP [cytosol] + Glycyl-L-methionine [cytosol] + proton [cytosol] + hydrogenphosphate [cytosol]. Glycyl-L-methionine transport via ABC system, periplasmatic, no gene assigned.

Subsystem: Transport, periplasmatic